Organism: Ananas comosus
Source: PineappleCyc enzyme list, placed on PMN pathways by enzyme name (computationally predicted pathway/genome database)

Reaction steps:
1. ent-sandaracopimaradiene + a reduced [NADPH-hemoprotein reductase] + dioxygen => ent-sandaracopimaradien-3β-ol + an oxidized [NADPH-hemoprotein reductase] + H2O (EC 1.14.14.70)
   no enzyme is linked to this step in the database
2. ent-sandaracopimaradien-3β-ol + a reduced [NADPH-hemoprotein reductase] + dioxygen => oryzalexin D + an oxidized [NADPH-hemoprotein reductase] + H2O (EC 1.14.14.123)
   no enzyme is linked to this step in the database
3. ent-sandaracopimaradien-3β-ol + a reduced [NADPH-hemoprotein reductase] + dioxygen => oryzalexin E + an oxidized [NADPH-hemoprotein reductase] + H2O (EC 1.14.14.122)
   enzyme: 3alpha-hydroxy-ent-sandaracopimardiene 9beta-monooxygenase, encoded by Aco020635, Aco020637
   follows step 1
4. ent-sandaracopimaradiene + a reduced [NADPH-hemoprotein reductase] + dioxygen => 7β-hydroxy-ent-sandaracopimaradiene + an oxidized [NADPH-hemoprotein reductase] + H2O (EC 1.14.14.-)
   no enzyme is linked to this step in the database
5. 7β-hydroxy-ent-sandaracopimaradiene + a reduced [NADPH-hemoprotein reductase] + dioxygen => oryzalexin D + an oxidized [NADPH-hemoprotein reductase] + H2O (EC 1.14.14.-)
   no enzyme is linked to this step in the database

Genes (2): Aco020635, Aco020637

This is the pathway oryzalexin D and E biosynthesis

Identifier: PWY-7478
Pathway class: Terpenoid Phytoalexin Biosynthesis
Linked pathways: oryzalexin D -> oryzalexin A, B, and C biosynthesis; ent-sandaracopimaradiene -> diterpene phytoalexins precursors biosynthesis
Expected taxonomic range: Magnoliopsida
Expected taxonomic range: Magnoliopsida
References: PMID 23545218, 16956633, 19662496, 20921179, 18216259, 17456599, 20615111, 15341631, 15542489, 17141283, 17480080, 22247270, 23795884, 22215681

Summary (from the reference record of this pathway):
One of the most important food plants in the world is rice (Orza sativa). It is the staple food for half of the world's population and the principal food crop in the lower-income countries. The plant family Poaceae is considered the main food resource for human diet and three members of that family, i.e. wheat, rice and corn provide 60% of the calories required by humans worldwide. Because of this impact on human society rice has been thoroughly researched, showing that during the process of rice domestication the genome was shaped through numerous artificial and natural selections and introgressions. The two cultivars of Oryza sativa, i.e. indica and japonica are thought to have diverged about 200.000 years ago, before domestication began, and have developed some different traits [PMID 23545218] which also may explain some divergences in the biochemistry of those cultivars [PMID 17456599]. Rice (Oryza sativa) is capable of producing a broad scope of about 15 different types of antimicrobial compounds in response to pathogenic attacks, for instance by the rice blast fungus Magnaporthe oryzae [PMID 16956633, 20615111]. Oryzalexine, like all the other phytoalexins are formed through bicyclyzation of geranylgeranyl diphosphate catalyzed by copalyl/labdadienyl diphosphate synthases (CPS) [PMID 15341631, 15542489] and further rearrangements/cyclization via kaurene synthase like (KSL) proteins (see diterpene phytoalexins precursors biosynthesis) [PMID 17141283]. Oryza sativa has become popular in the emerging theme of genetic clusters [PMID 20921179] which have been reported to be common amongst microbes [PMID 18216259] but are rather rare in plants [PMID 19662496]. The formation of the rice diterpenoid phytoalexins and allelochemicals, including oryzalexine D and E (this pathway) and oryzalexine A, B and C (see oryzalexin A, B, and C biosynthesis) originate from biosynthetic gene clusters on chromosome 2 and 4 [PMID 19662496]. Oryzalexine have been found in rice induced by UV-irradiation and shown to inhibit the spore germination of the blast fungus Pyricularia oryzae. The oryzalexin D and E biosynthesis pathway may proceed via different routes which remain to be verified. Most of the enzymes characterized in rice and involved in the biosynthesis of the various diterpenoid phytoalexins have been codon optimized, N-terminally modified for bacterial expression and introduced to an modular metabolic engineered system in E. coli [PMID 17480080]. The cytochrome P450 dependent diterpene olefin hydroxylase encoded by KOL4 (also referred to as CYP701A8) was shown to hydroxylate the C3α-position of ent-sandaracopimaradiene to form ent-sandaracopimaradien-3β-ol and, but with considerably less efficiency, accept 7β-hydroxy-ent-sandaracopimaradiene forming oryzalexin D in the process [PMID 22247270, 23795884]. The intermediate ent-sandaracopimaradien-3β-ol is substrate for two cytochrome P450 dependent monooxygenases which either hydroxylate at the C9β-position to form oryzalexin E or catalyze the hydroxylation of the C7β-position yielding oryzalexin D. The former reaction is carried out by cytochrome P450 dependent ent-sandaracopimardiene 9β-hydroxylase and the latter by cytochrome P450 dependent ent-sandaracopimardiene 7β-hydroxylase which are multifunctional oxidases also been able to hydroxylate ent-sandaracopimaradiene to form the elusive 7β-hydroxy-ent-sandaracopimaradiene in the possible secondary route towards oryzalexin D [PMID 22215681, 23795884].
